S-adenosyl-L-methionine biosynthesis in Apostasia shenzhenica

Class: Amino-acid biosynthesis. Proteins placed by automatic annotation (unreviewed entries).

Sub-pathway: S-adenosyl-L-methionine from L-methionine
Step 1 of 1: methionine adenosyltransferase (EC 2.5.1.6). Genes: SAMS (AXF42_Ash002895, A0A2I0A7L0), SAMS (AXF42_Ash001668, A0A2I0AAV6), SAMS (AXF42_Ash000550, A0A2I0AGS1), SAMS (AXF42_Ash007826, A0A2I0B5G4)
  L-methionine + ATP + H2O = S-adenosyl-L-methionine + phosphate + diphosphate [RHEA:21080]
